# Mesorhizobium sp. Pch-S

Carbohydrate-active enzymes of this genome, by CAZy family (locus or protein name [GenBank protein]).
Taxonomy ID: 2082387
Lineage: cellular organisms; Bacteria; Pseudomonadati; Pseudomonadota; Alphaproteobacteria; Hyphomicrobiales; Phyllobacteriaceae; Mesorhizobium; unclassified Mesorhizobium
Glycoside Hydrolases (GH) in 41 proteins; GlycosylTransferases (GT) in 42 proteins; Polysaccharide Lyases (PL) in 1 proteins; Carbohydrate Esterases (CE) in 3 proteins; Carbohydrate-Binding Modules (CBM) in 7 proteins

GH1
  C1M53_18195 [QAZ44583.1]
  C1M53_08520 [QAZ43013.1]
GH2
  C1M53_14750 [QAZ44014.1]
GH3
  C1M53_29390 [QAZ46425.1]
GH4
  C1M53_04535 [QAZ42345.1]
  C1M53_28920 [QAZ46348.1]
  C1M53_04940 [QAZ42413.1]
GH5
  C1M53_10875 [QAZ43395.1]
  C1M53_14785 [QAZ44021.1]
  C1M53_04335 [QAZ42315.1]
GH13
  C1M53_01045 [QAZ41763.1]
  C1M53_03105 [QAZ46888.1]
GH16
  C1M53_02965 [QAZ42089.1]
  C1M53_12910 [QAZ43726.1]
GH19
  C1M53_31355 [QAZ46752.1]
  C1M53_08365 (fragment) [QAZ42987.1]
GH20
  C1M53_21850 [QAZ45183.1]
GH23
  C1M53_22395 [QAZ45274.1]
  C1M53_20475 [QAZ47379.1]
  C1M53_15390 [QAZ44116.1]
  C1M53_00570 [QAZ41686.1]
  C1M53_14460 [QAZ43968.1]
  C1M53_16335 [QAZ47261.1]
GH25
  C1M53_22330 [QAZ45262.1]
  C1M53_00555 [QAZ41683.1]
  C1M53_13805 [QAZ43862.1]
GH26
  C1M53_17225 [QAZ44419.1]
GH102
  C1M53_11570 [QAZ43505.1]
GH103
  C1M53_17945 [QAZ47305.1]
  C1M53_12200 [QAZ47145.1]
  C1M53_22325 [QAZ45261.1]
  C1M53_11140 [QAZ43442.1]
GH104
  C1M53_26685 [QAZ45973.1]
GH114
  C1M53_25090 [QAZ45706.1]
GH144
  C1M53_15810 [QAZ44190.1]
GH176
  C1M53_30710 [QAZ46646.1]
GHnc
  C1M53_18355 [QAZ44609.1]
  C1M53_21975 [QAZ45205.1]
  C1M53_27525 [QAZ46118.1]
GT2
  C1M53_10540 [QAZ43341.1]
  C1M53_31265 [QAZ46734.1]
  C1M53_28650 [QAZ46303.1]
  C1M53_12900 [QAZ47159.1]
  C1M53_17210 [QAZ44418.1]
  C1M53_04130 (BcsA) [QAZ46918.1]
  C1M53_12890 [QAZ47158.1]
  C1M53_12935 [QAZ43730.1]
  C1M53_14765 [QAZ44017.1]
  C1M53_17715 [QAZ44502.1]
  C1M53_20405 [QAZ44942.1]
  C1M53_12895 [QAZ43725.1]
  C1M53_12925 [QAZ43728.1]
GT4
  C1M53_04345 [QAZ42317.1]
  C1M53_04385 [QAZ42324.1]
  C1M53_01160 [QAZ41782.1]
  C1M53_20165 [QAZ44908.1]
  C1M53_29120 [QAZ46384.1]
  C1M53_30705 [QAZ46645.1]
  C1M53_14790 [QAZ44022.1]
GT5
  C1M53_01065 [QAZ41766.1]
GT8
  C1M53_08350 [QAZ42984.1]
GT9
  C1M53_20375 (WaaC) [QAZ44936.1]
  C1M53_20380 (WaaF) [QAZ44937.1]
GT19
  C1M53_27035 [QAZ46035.1]
GT20
  C1M53_30715 [QAZ47639.1]
GT21
  C1M53_23035 [QAZ45384.1]
GT25+GT121
  C1M53_00010 [QAZ41592.1]
GT26
  C1M53_05385 (fragment) [QAZ46956.1]
  C1M53_04355 [QAZ42319.1]
GT28
  C1M53_22455 (MurG) [QAZ45283.1]
GT30
  C1M53_25675 [QAZ45798.1]
GT35
  C1M53_01080 [QAZ41769.1]
GT51
  C1M53_14480 [QAZ47211.1]
  C1M53_21935 (PbpC) [QAZ45199.1]
  C1M53_00830 [QAZ41726.1]
  C1M53_16795 [QAZ44348.1]
  C1M53_30150 [QAZ46554.1]
GT83
  C1M53_29185 (fragment) [QAZ46394.1]
GT119
  C1M53_22450 (FtsW) [QAZ45282.1]
GTnc
  C1M53_01220 (PseG) [QAZ41792.1]
PL12
  C1M53_04330 (fragment) [QAZ42314.1]
CE4
  C1M53_02915 [QAZ46882.1]
CE9
  C1M53_10670 (NagA) [QAZ43360.1]
CE11
  C1M53_22510 [QAZ45291.1]
CBM48+GH13
  C1M53_01075 [QAZ41768.1]
  C1M53_01050 (GlgX) [QAZ41764.1]
CBM50
  C1M53_28025 [QAZ46203.1]
  C1M53_00345 [QAZ41648.1]
  C1M53_17985 [QAZ44546.1]
  C1M53_10045 [QAZ43260.1]
CBM50+CBM50
  C1M53_29340 [QAZ46417.1]